D-alanine biosynthesis in Gillisia hiemivivida

Class: Amino-acid biosynthesis. Proteins placed by automatic annotation (unreviewed entries).

Sub-pathway: D-alanine from L-alanine
Step 1 of 1: alanine racemase (EC 5.1.1.1). Genes: alr (ES724_09680, A0A5C6ZRN1)
  L-alanine = D-alanine [RHEA:20249]
